# Teichoic acid biosynthesis - Dyadobacter fermentans
KEGG pathway dfe00552
Organism: Dyadobacter fermentans (Prokaryotes > Bacteria > Bacteroidota > Dyadobacter)
The steps and any description are KEGG's general ones. This genome's genes are matched to them by orthology.
Class: Metabolism > Glycan biosynthesis and metabolism

[Reactions]
  di-trans,poly-cis-Undecaprenyl diphosphate => di-trans,poly-cis-Undecaprenyl phosphate. di-trans,poly-cis-Undecaprenyl diphosphate + H2O <=> di-trans,poly-cis-Undecaprenyl phosphate + Orthophosphate (R05627, EC 3.6.1.27). Catalysed by undecaprenyl-diphosphatase: Dfer_1245; undecaprenyl-diphosphatase: Dfer_0422.
